EMBL GEMs Microbacterium yannicii PS01: Xylan Metabolism
Organism: Microbacterium yannicii PS01
4 reactions and 2 genes.
The model file names no subsystems; reactions are grouped by the subsystem or pathway that their identifiers have in BiGG, VMH, KEGG or MetaCyc, so a group may be only a fragment of its pathway.

reaction | equation | compartment | EC | gene rule | PMID
Alpha-glucuronidase, de-branching xylan | H2O + Xylan (4 backbone units, 1 glcur side chain) ⇌ D-Glucuronate + Xylotetraose | cytosol | - | - | -
Exo-xylosidase | 3 H2O + Xylotetraose ⇌ 4 D-Xylose | cytosol | - | WP_019180783.1 or WP_051008068.1 | -
Exo-xylosidase | 2 H2O + Xylotriose ⇌ 3 D-Xylose | cytosol | - | WP_019180783.1 or WP_051008068.1 | -
Exo-xylosidase | H2O + Xylobiose ⇌ 2 D-Xylose | cytosol | - | WP_019180783.1 or WP_051008068.1 | -

Genes: WP_019180783.1, WP_051008068.1